Chlorella Ohadii GEM (fayazsoleymani/c_ohadii_GEM): Transport (part 1 of 8)
Organism: Chlorella ohadii
1727 reactions and 176 genes.
The model file names no subsystems; reactions are grouped by the subsystem or pathway that their identifiers have in BiGG, VMH, KEGG or MetaCyc, so a group may be only a fragment of its pathway.

reaction | equation | compartment | EC | gene rule | PMID
arm_RXN-14367: D-gluconate 5-dehydrogenase;5-dehydro-D-gluconate reductase | 5-dehydro-D-gluconate [cytoplasm] + NADPH [cytoplasm] + H+ [cytoplasm] => pmet_RXN-14367 [0] | several | - | KAI7837636.1 or KAI7840079.1 | -
RXN-14367No1 | 5.15165e-05 prot_KAI7837636.1 [0] + pmet_RXN-14367 [0] => D-gluconate [cytoplasm] + NADP+ [cytoplasm] | several | - | - | -
RXN-14367No2 | 3.50382e-05 prot_KAI7840079.1 [0] + pmet_RXN-14367 [0] => D-gluconate [cytoplasm] + NADP+ [cytoplasm] | several | - | - | -
arm_THIOL-OXIDASE-RXN: thiol oxidase | 2 Sulfhydryls [mitochondrion] + oxygen [mitochondrion] => pmet_THIOL-OXIDASE-RXN [0] | several | 1.8.3.2 | KAI7838815.1 or KAI7838816.1 | -
THIOL-OXIDASE-RXNNo1 | 9.14397e-06 prot_KAI7838815.1 [0] + pmet_THIOL-OXIDASE-RXN [0] => R'C(R)S-S(R)CR' [mitochondrion] + hydrogen peroxide [mitochondrion] | several | - | - | -
THIOL-OXIDASE-RXNNo2 | 9.99816e-06 prot_KAI7838816.1 [0] + pmet_THIOL-OXIDASE-RXN [0] => R'C(R)S-S(R)CR' [mitochondrion] + hydrogen peroxide [mitochondrion] | several | - | - | -
CORTISONE-ALPHA-REDUCTASE-RXN: cortisone 5alpha-reductase | cortisone [endoplasmicReticulum] + H+ [endoplasmicReticulum] + NADPH [endoplasmicReticulum] + 5.65086e-05 prot_KAI7843213.1 [0] => 4,5alpha-dihydrocortisone [endoplasmicReticulum] + NADP+ [endoplasmicReticulum] | several | 1.3.1.22 | KAI7842014.1 | -
RXN-20687: glutaredoxin-dependent peroxiredoxin | Alkyl-Hydro-Peroxides [chloroplast] + Red-Glutaredoxins [chloroplast] + 1.8681e-05 prot_KAI7843054.1 [0] => Alcohols [chloroplast] + Ox-Glutaredoxins [chloroplast] + H2O [chloroplast] | several | 1.11.1.25 | KAI7835532.1 | -
PYRAZIN-RXN: pyrazinamidase | pyrazinamide [cytoplasm] + H2O [cytoplasm] + 4.4276e-06 prot_KAI7842175.1 [0] => ammonium [cytoplasm] + pyrazine-2-carboxylate [cytoplasm] | several | 3.5.1.4 | KAI7839868.1 | -
arm_RXN-13640: ketoisocaproate dioxygenase | 4-methyl-2-oxopentanoate [cytoplasm] + oxygen [cytoplasm] => pmet_RXN-13640 [0] | several | - | KAI7838945.1 or KAI7838946.1 | -
RXN-13640No1 | 1.81338e-05 prot_KAI7838945.1 [0] + pmet_RXN-13640 [0] => CO2 [cytoplasm] + 3-hydroxy-3-methylbutanoate [cytoplasm] | several | - | - | -
RXN-13640No2 | 3.81682e-05 prot_KAI7838946.1 [0] + pmet_RXN-13640 [0] => CO2 [cytoplasm] + 3-hydroxy-3-methylbutanoate [cytoplasm] | several | - | - | -
3.5.1.52-RXN: peptide:N-glycanase | CPD-8541 [cytoplasm] + H2O [cytoplasm] + 6.96541e-05 prot_KAI7837147.1 [0] => N-acetyl-beta-glucosaminylamine [cytoplasm] + Protein-L-Aspartates [cytoplasm] + H+ [cytoplasm] | several | 3.5.1.52 | KAI7839249.1 | -
RXN-11889: UDP-N-acetylglucosamine:protein-L-serine beta-N-acetylglucosaminyltransferase | Protein-L-serines [cytoplasm] + UDP-N-acetyl-alpha-D-glucosamine [cytoplasm] + 2.31585e-05 prot_KAI7837147.1 [0] => Protein-N-acetyl-D-glucosamin-L-serine [cytoplasm] + UDP [cytoplasm] + H+ [cytoplasm] | several | 2.4.1.255 | KAI7842191.1 | -
arm_RXN-8040: neurosporene epsilon cyclase | all-trans neurosporene [chloroplast] => pmet_RXN-8040 [0] | several | 5.5.1.18 | KAI7843885.1 or KAI7843886.1 | -
RXN-8040No1 | 0.000425133 prot_KAI7843885.1 [0] + pmet_RXN-8040 [0] => alpha-zeacarotene [chloroplast] | several | - | - | -
RXN-8040No2 | 0.000196058 prot_KAI7843886.1 [0] + pmet_RXN-8040 [0] => alpha-zeacarotene [chloroplast] | several | - | - | -
1.3.99.5-RXN: a 3-oxo-Delta4-steroid 5alpha-reductase | 3-Oxo-Delta-4-Steroids [endoplasmicReticulum] + H+ [endoplasmicReticulum] + NADPH [endoplasmicReticulum] + 5.82161e-05 prot_KAI7846446.1 [0] => 3-Oxo-5-Alpha-Steroids [endoplasmicReticulum] + NADP+ [endoplasmicReticulum] | several | 1.3.1.22 | KAI7842014.1 | -
NADPH-DEHYDROGENASE-FLAVIN-RXN: flavin reductase;riboflavin reductase | 2 H+ [mitochondrion] + riboflavin [mitochondrion] + NADPH [mitochondrion] + 3.59221e-05 prot_KAI7836238.1 [0] => reduced riboflavin [mitochondrion] + NADP+ [mitochondrion] | several | 1.5.1.30 | KAI7835603.1 | -
3.5.1.88-RXN: peptide deformylase | FORMYL-L-METHIONYL-PEPTIDE [chloroplast] + H2O [chloroplast] + 1.08269e-05 prot_KAI7836381.1 [0] => METHIONYL-PEPTIDE [chloroplast] + formate [chloroplast] | several | 3.5.1.88 | KAI7842309.1 | -
arm_RXN-18911: Man9GlcNAc2 1,2-alpha-mannosidase | Man9GlcNAc2-proteins [cytoplasm] + 4 H2O [cytoplasm] => pmet_RXN-18911 [0] | several | 3.2.1.113 | KAI7835449.1 or KAI7837180.1 | -
RXN-18911No1 | 2.39526e-06 prot_KAI7835449.1 [0] + pmet_RXN-18911 [0] => 4 beta-D-mannopyranose [cytoplasm] + Mannosyl5-N-Glycans [cytoplasm] | several | - | - | -
RXN-18911No2 | 2.77968e-06 prot_KAI7837180.1 [0] + pmet_RXN-18911 [0] => 4 beta-D-mannopyranose [cytoplasm] + Mannosyl5-N-Glycans [cytoplasm] | several | - | - | -
arm_HYDROXYLAMINE-REDUCTASE-RXN: hydroxylamine reductase | Donor-H2 [cytoplasm] + hydroxylamine [cytoplasm] + H+ [cytoplasm] => pmet_HYDROXYLAMINE-REDUCTASE-RXN [0] | several | 1.7.99.1 | KAI7835279.1 or KAI7838688.1 or KAI7844494.1 or KAI7844495.1 | -
HYDROXYLAMINE-REDUCTASE-RXNNo1 | 9.42027e-06 prot_KAI7844494.1 [0] + pmet_HYDROXYLAMINE-REDUCTASE-RXN [0] => ammonium [cytoplasm] + Acceptor [cytoplasm] + H2O [cytoplasm] | several | - | - | -
HYDROXYLAMINE-REDUCTASE-RXNNo2 | 1.92463e-05 prot_KAI7835279.1 [0] + pmet_HYDROXYLAMINE-REDUCTASE-RXN [0] => ammonium [cytoplasm] + Acceptor [cytoplasm] + H2O [cytoplasm] | several | - | - | -
HYDROXYLAMINE-REDUCTASE-RXNNo3 | 8.61545e-06 prot_KAI7844495.1 [0] + pmet_HYDROXYLAMINE-REDUCTASE-RXN [0] => ammonium [cytoplasm] + Acceptor [cytoplasm] + H2O [cytoplasm] | several | - | - | -
HYDROXYLAMINE-REDUCTASE-RXNNo4 | 8.2341e-06 prot_KAI7838688.1 [0] + pmet_HYDROXYLAMINE-REDUCTASE-RXN [0] => ammonium [cytoplasm] + Acceptor [cytoplasm] + H2O [cytoplasm] | several | - | - | -
RXN-14024: nucleoside triphosphate phosphatase;nucleoside triphosphate diphosphohydrolase;nucleoside triphosphate phosphohydrolase | Nucleoside-Triphosphates [cytoplasm] + 2 H2O [cytoplasm] + 6.69788e-06 prot_KAI7838688.1 [0] => Nucleoside-Monophosphates [cytoplasm] + 2 phosphate [cytoplasm] + 2 H+ [cytoplasm] | several | 3.6.1.5 | KAI7844404.1 | -
RXN0-382: 1-deoxy-D-xylulose kinase | 1-deoxy-D-xylulose [cytoplasm] + ATP [cytoplasm] + 1.98673e-05 prot_KAI7838805.1 [0] => H+ [cytoplasm] + ADP [cytoplasm] + 1-deoxy-D-xylulose 5-phosphate [cytoplasm] | several | - | KAI7837823.1 | -
tRXN_DEOXYXYLULOSE-5P_cy_mi | 1-deoxy-D-xylulose 5-phosphate [cytoplasm] => 1-deoxy-D-xylulose 5-phosphate [mitochondrion] | several | - | - | -
RXN-18333: beta-3-methylmalate synthase | propanoyl-CoA [mitochondrion] + H2O [mitochondrion] + glyoxylate [mitochondrion] + 5.6202e-05 prot_KAI7837050.1 [0] => (2R,3S)-3-methylmalate [mitochondrion] + H+ [mitochondrion] + coenzyme A [mitochondrion] | several | - | KAI7843968.1 | -
RXN-18212: L-djenkolate beta-lyase | L-djenkolate [cytoplasm] + H2O [cytoplasm] + 4.18568e-05 prot_KAI7842087.1 [0] => ammonium [cytoplasm] + S-(sulfanylmethyl)-L-cysteine [cytoplasm] + pyruvate [cytoplasm] | several | 4.4.1.13 | KAI7845889.1 | -
RXN0-6957: oxidized nucleoside triphosphate pyrophosphohydrolase;2-hydroxy-dATP diphosphatase | 2-hydroxy-dATP [chloroplast] + H2O [chloroplast] + 2.75087e-05 prot_KAI7839061.1 [0] => 2-hydroxy-dAMP [chloroplast] + H+ [chloroplast] + diphosphate [chloroplast] | several | 3.6.1.56 | KAI7838483.1 | -
RXN-13605: mycophenolic acid acyl-glucuronide esterase | mycophenolic acid O-acyl-glucuronide [cytoplasm] + H2O [cytoplasm] + 4.17337e-05 prot_KAI7837013.1 [0] => mycophenolate [cytoplasm] + D-Glucopyranuronate [cytoplasm] + H+ [cytoplasm] | several | 3.1.1.93 | KAI7838825.1 | -
arm_5-NUCLEOTID-RXN: 5'-ribonucleotidase;pyrimidine 5'-nucleotidase;nucleoside 5'-monophosphate phosphatase;ribonucleoside monophosphate phosphohydrolase;UMP phosphatase | Ribonucleoside-Monophosphates [cytoplasm] + H2O [cytoplasm] => pmet_5-NUCLEOTID-RXN [0] | several | 3.1.3.5 | KAI7841826.1 or KAI7843965.1 | -
5-NUCLEOTID-RXNNo1 | 3.13955e-06 prot_KAI7841826.1 [0] + pmet_5-NUCLEOTID-RXN [0] => Ribonucleosides [cytoplasm] + phosphate [cytoplasm] | several | - | - | -
5-NUCLEOTID-RXNNo2 | 3.86693e-06 prot_KAI7843965.1 [0] + pmet_5-NUCLEOTID-RXN [0] => Ribonucleosides [cytoplasm] + phosphate [cytoplasm] | several | - | - | -
RXN-8664: D-tryptophan 2,3-dioxygenase | D-tryptophan [cytoplasm] + oxygen [cytoplasm] + 3.5909e-05 prot_KAI7843965.1 [0] => N-formyl-D-kynurenine [cytoplasm] | several | 1.13.11.52 | KAI7843115.1 | -
RXN0-4401: NADH pyrophosphatase | NADH [cytoplasm] + H2O [cytoplasm] + 2.91975e-05 prot_KAI7835803.1 [0] => AMP [cytoplasm] + reduced beta-nicotinamide D-ribonucleotide [cytoplasm] + 2 H+ [cytoplasm] | several | 3.6.1.22 | KAI7844105.1 | -
RXN-8409: prenylcysteine methylesterase | PROTEIN-C-TERMINAL-S-FARNESYL-L-CYSTEINE [endoplasmicReticulum] + H2O [endoplasmicReticulum] + 9.32297e-05 prot_KAI7840794.1 [0] => methanol [endoplasmicReticulum] + PROTEIN-C-TERMINAL-S-ETC-CYSTEINE [endoplasmicReticulum] + H+ [endoplasmicReticulum] | several | - | KAI7835829.1 | -
RXN-19765: p-nitrophenyl-beta-D-galactoside beta-galactosidase | p-nitrophenyl-beta-D-galactoside [endoplasmicReticulum] + H2O [endoplasmicReticulum] + 1.21954e-05 prot_KAI7845588.1 [0] => D-galactopyranose [endoplasmicReticulum] + 4-nitrophenol [endoplasmicReticulum] + H+ [endoplasmicReticulum] | several | 3.2.1.23 | KAI7843402.1 | -
RXN-20214: dehydroepiandrosterone sulfotransferase | 3'-phosphoadenylyl-sulfate [endoplasmicReticulum] + 3-beta-hydroxyandrost-5-en-17-one [endoplasmicReticulum] + 0.000156318 prot_KAI7844583.1 [0] => 3-beta-hydroxyandrost-5-en-17-one 3-sulfate [endoplasmicReticulum] + H+ [endoplasmicReticulum] + adenosine 3',5'-bisphosphate [endoplasmicReticulum] | several | 2.8.2.15 | KAI7841289.1 | -
arm_TRANS-RXN-366: cefoperazone ABC exporter | H2O [endoplasmicReticulum] + ATP [endoplasmicReticulum] => pmet_TRANS-RXN-366 [0] | several | 7.6.2.2 | KAI7837616.1 or KAI7838464.1 or KAI7840508.1 or KAI7842322.1 or KAI7842323.1 | -
TRANS-RXN-366No1 | 6.20246e-05 prot_KAI7842323.1 [0] + pmet_TRANS-RXN-366 [0] => cefoperazone [endoplasmicReticulum] + H+ [endoplasmicReticulum] + phosphate [endoplasmicReticulum] + ADP [endoplasmicReticulum] | several | - | - | -
TRANS-RXN-366No2 | 9.58999e-05 prot_KAI7837616.1 [0] + pmet_TRANS-RXN-366 [0] => cefoperazone [endoplasmicReticulum] + H+ [endoplasmicReticulum] + phosphate [endoplasmicReticulum] + ADP [endoplasmicReticulum] | several | - | - | -
TRANS-RXN-366No3 | 5.91623e-05 prot_KAI7838464.1 [0] + pmet_TRANS-RXN-366 [0] => cefoperazone [endoplasmicReticulum] + H+ [endoplasmicReticulum] + phosphate [endoplasmicReticulum] + ADP [endoplasmicReticulum] | several | - | - | -
TRANS-RXN-366No4 | 0.000109195 prot_KAI7840508.1 [0] + pmet_TRANS-RXN-366 [0] => cefoperazone [endoplasmicReticulum] + H+ [endoplasmicReticulum] + phosphate [endoplasmicReticulum] + ADP [endoplasmicReticulum] | several | - | - | -
TRANS-RXN-366No5 | 0.00019623 prot_KAI7842322.1 [0] + pmet_TRANS-RXN-366 [0] => cefoperazone [endoplasmicReticulum] + H+ [endoplasmicReticulum] + phosphate [endoplasmicReticulum] + ADP [endoplasmicReticulum] | several | - | - | -
arm_TRANS-RXN-194: calcium-transporting ATPase;plasma membrane Ca2+-ATPase;plasma membrane calcium-transporting ATPase;plastid envelope ATPase;calmodulin-stimulated calcium-ATPase | H2O [endoplasmicReticulum] + ATP [endoplasmicReticulum] => pmet_TRANS-RXN-194 [0] | several | 7.2.2.10 | KAI7839165.1 or KAI7841822.1 or KAI7842653.1 or KAI7845370.1 | -
TRANS-RXN-194No1 | 3.49507e-05 prot_KAI7841822.1 [0] + pmet_TRANS-RXN-194 [0] => Ca2+ [endoplasmicReticulum] + H+ [endoplasmicReticulum] + phosphate [endoplasmicReticulum] + ADP [endoplasmicReticulum] | several | - | - | -
TRANS-RXN-194No2 | 2.75553e-05 prot_KAI7842653.1 [0] + pmet_TRANS-RXN-194 [0] => Ca2+ [endoplasmicReticulum] + H+ [endoplasmicReticulum] + phosphate [endoplasmicReticulum] + ADP [endoplasmicReticulum] | several | - | - | -
TRANS-RXN-194No3 | 3.85901e-05 prot_KAI7839165.1 [0] + pmet_TRANS-RXN-194 [0] => Ca2+ [endoplasmicReticulum] + H+ [endoplasmicReticulum] + phosphate [endoplasmicReticulum] + ADP [endoplasmicReticulum] | several | - | - | -
TRANS-RXN-194No4 | 1.57987e-05 prot_KAI7845370.1 [0] + pmet_TRANS-RXN-194 [0] => Ca2+ [endoplasmicReticulum] + H+ [endoplasmicReticulum] + phosphate [endoplasmicReticulum] + ADP [endoplasmicReticulum] | several | - | - | -
RXN-16823: indole peroxygenase (indolin-2-one-forming) | hydrogen peroxide [cytoplasm] + indole [cytoplasm] + 1.7576e-05 prot_KAI7845624.1 [0] => indolin-2-one [cytoplasm] + H2O [cytoplasm] | several | - | KAI7843115.1 | -
RXN0-7078: protein-lysine deacetylase | CPD3O-0 [cytoplasm] + NAD+ [cytoplasm] + H2O [cytoplasm] + 1.65846e-05 prot_KAI7836301.1 [0] => 2''-O-acetyl-ADP-ribose [cytoplasm] + nicotinamide [cytoplasm] + Protein-L-lysine [cytoplasm] | several | 2.3.1.286 | KAI7836538.1 | -
PROTEIN-LYSINE-6-OXIDASE-RXN: protein-lysine 6-oxidase | oxygen [cytoplasm] + Protein-L-lysine [cytoplasm] + H2O [cytoplasm] + 2.04261e-05 prot_KAI7837147.1 [0] => ammonium [cytoplasm] + CPD-8649 [cytoplasm] + hydrogen peroxide [cytoplasm] | several | 1.4.3.13 | KAI7844420.1 | -
RXN-11890: UDP-N-acetylglucosamine:protein-L-threonine beta-N-acetylglucosaminyltransferase | Proteins-L-Threonines [cytoplasm] + UDP-N-acetyl-alpha-D-glucosamine [cytoplasm] + 2.38583e-05 prot_KAI7836301.1 [0] => Protein-N-acetyl-D-glucosamine-L-thr [cytoplasm] + UDP [cytoplasm] + H+ [cytoplasm] | several | 2.4.1.255 | KAI7842191.1 | -
RXN0-7013: 2''-O-acetyl-ADP-ribose deacetylase | H2O [chloroplast] + 2''-O-acetyl-ADP-ribose [chloroplast] + 1.02503e-05 prot_KAI7843248.1 [0] => H+ [chloroplast] + acetate [chloroplast] + ADP-D-ribose [chloroplast] | several | 3.1.1.106 | KAI7837251.1 | -
arm_3.6.3.3-RXN: cadmium export;cadmium/zinc-transporting ATPase;Cd/Zn transporting ATPase | ATP [lysosomeVacuole] + H2O [lysosomeVacuole] => pmet_3.6.3.3-RXN [0] | several | 7.2.2.21 | KAI7835457.1 or KAI7838822.1 | -
3.6.3.3-RXNNo1 | 4.27184e-05 prot_KAI7835457.1 [0] + pmet_3.6.3.3-RXN [0] => Cd2+ [lysosomeVacuole] + H+ [lysosomeVacuole] + ADP [lysosomeVacuole] + phosphate [lysosomeVacuole] | several | - | - | -
3.6.3.3-RXNNo2 | 1.38751e-05 prot_KAI7838822.1 [0] + pmet_3.6.3.3-RXN [0] => Cd2+ [lysosomeVacuole] + H+ [lysosomeVacuole] + ADP [lysosomeVacuole] + phosphate [lysosomeVacuole] | several | - | - | -
CHOLESTENONE-5-ALPHA-REDUCTASE-RXN: cholest-4-en-3-one 5alpha-reductase | H+ [endoplasmicReticulum] + NADPH [endoplasmicReticulum] + cholest-4-en-3-one [endoplasmicReticulum] + 5.82161e-05 prot_KAI7840564.1 [0] => coprostanone [endoplasmicReticulum] + NADP+ [endoplasmicReticulum] | several | 1.3.1.22 | KAI7842014.1 | -
RXN-11355: phytoene desaturase;15-cis phytoene desaturase | 2 PLASTOQUINONE [chloroplast] + 15-cis-phytoene [chloroplast] + 1.15753e-05 prot_KAI7841107.1 [0] => 9,15,9'-tri-cis-zeta-carotene [chloroplast] + 2 Plastoquinols [chloroplast] | several | 1.3.5.5 | KAI7845015.1 | -
2.5.1.46-RXN: spermidine:eIF5A lysine 4-aminobutyltransferase (propane-1,3-diamine-forming);deoxyhypusine synthase | EIF5A-LYSINE [cytoplasm] + spermidine [cytoplasm] + 2.12552e-05 prot_KAI7841107.1 [0] => propane-1,3-diamine [cytoplasm] + CPD-9973 [cytoplasm] + H+ [cytoplasm] | several | 2.5.1.46 | KAI7843986.1 | -
RXN-18935: 2-arachidonoylglycerol hydrolase;x | 2-arachidonoylglycerol [cytoplasm] + H2O [cytoplasm] + 6.20961e-06 prot_KAI7839287.1 [0] => glycerol [cytoplasm] + H+ [cytoplasm] + arachidonate [cytoplasm] | several | 3.1.1.23 | KAI7841660.1 | -
arm_2.7.10.1-RXN: protein-tyrosine kinase;tyrosine-protein kinase | Protein-Tyrosines [cytoplasm] + ATP [cytoplasm] => pmet_2.7.10.1-RXN [0] | several | 2.7.10.2 | KAI7840638.1 or KAI7840589.1 or KAI7838296.1 or KAI7835429.1 or KAI7835430.1 or KAI7835491.1 or KAI7835540.1 or KAI7835559.1 or KAI7835977.1 or KAI7836121.1 or KAI7836329.1 or KAI7836445.1 or KAI7836622.1 or KAI7837950.1 or KAI7837951.1 or KAI7837982.1 or KAI7837988.1 or KAI7838186.1 or KAI7838580.1 or KAI7838585.1 or KAI7838923.1 or KAI7838924.1 or KAI7839033.1 or KAI7839821.1 or KAI7840163.1 or KAI7840521.1 or KAI7840984.1 or KAI7841021.1 or KAI7841194.1 or KAI7841360.1 or KAI7841412.1 or KAI7841498.1 or KAI7841499.1 or KAI7841688.1 or KAI7842018.1 or KAI7842069.1 or KAI7842070.1 or KAI7842938.1 or KAI7843138.1 or KAI7843997.1 or KAI7844166.1 or KAI7844168.1 or KAI7844338.1 or KAI7844894.1 or KAI7844941.1 or KAI7845368.1 or KAI7845413.1 or KAI7845486.1 or KAI7845792.1 or KAI7846299.1 or KAI7846300.1 | -
2.7.10.1-RXNNo1 | 4.91155e-05 prot_KAI7843138.1 [0] + pmet_2.7.10.1-RXN [0] => Protein-tyrosine-phosphates [cytoplasm] + H+ [cytoplasm] + ADP [cytoplasm] | several | - | - | -
2.7.10.1-RXNNo2 | 0.000101277 prot_KAI7843997.1 [0] + pmet_2.7.10.1-RXN [0] => Protein-tyrosine-phosphates [cytoplasm] + H+ [cytoplasm] + ADP [cytoplasm] | several | - | - | -
2.7.10.1-RXNNo3 | 0.000200181 prot_KAI7844166.1 [0] + pmet_2.7.10.1-RXN [0] => Protein-tyrosine-phosphates [cytoplasm] + H+ [cytoplasm] + ADP [cytoplasm] | several | - | - | -
2.7.10.1-RXNNo4 | 5.62045e-05 prot_KAI7844168.1 [0] + pmet_2.7.10.1-RXN [0] => Protein-tyrosine-phosphates [cytoplasm] + H+ [cytoplasm] + ADP [cytoplasm] | several | - | - | -
2.7.10.1-RXNNo5 | 8.39758e-05 prot_KAI7835429.1 [0] + pmet_2.7.10.1-RXN [0] => Protein-tyrosine-phosphates [cytoplasm] + H+ [cytoplasm] + ADP [cytoplasm] | several | - | - | -
2.7.10.1-RXNNo6 | 0.000106437 prot_KAI7844338.1 [0] + pmet_2.7.10.1-RXN [0] => Protein-tyrosine-phosphates [cytoplasm] + H+ [cytoplasm] + ADP [cytoplasm] | several | - | - | -
2.7.10.1-RXNNo7 | 8.09833e-05 prot_KAI7835430.1 [0] + pmet_2.7.10.1-RXN [0] => Protein-tyrosine-phosphates [cytoplasm] + H+ [cytoplasm] + ADP [cytoplasm] | several | - | - | -
2.7.10.1-RXNNo8 | 0.000137285 prot_KAI7844894.1 [0] + pmet_2.7.10.1-RXN [0] => Protein-tyrosine-phosphates [cytoplasm] + H+ [cytoplasm] + ADP [cytoplasm] | several | - | - | -
2.7.10.1-RXNNo9 | 9.32297e-05 prot_KAI7835491.1 [0] + pmet_2.7.10.1-RXN [0] => Protein-tyrosine-phosphates [cytoplasm] + H+ [cytoplasm] + ADP [cytoplasm] | several | - | - | -
2.7.10.1-RXNNo10 | 3.00509e-05 prot_KAI7844941.1 [0] + pmet_2.7.10.1-RXN [0] => Protein-tyrosine-phosphates [cytoplasm] + H+ [cytoplasm] + ADP [cytoplasm] | several | - | - | -
2.7.10.1-RXNNo11 | 5.82354e-05 prot_KAI7835540.1 [0] + pmet_2.7.10.1-RXN [0] => Protein-tyrosine-phosphates [cytoplasm] + H+ [cytoplasm] + ADP [cytoplasm] | several | - | - | -
2.7.10.1-RXNNo12 | 7.93106e-05 prot_KAI7845368.1 [0] + pmet_2.7.10.1-RXN [0] => Protein-tyrosine-phosphates [cytoplasm] + H+ [cytoplasm] + ADP [cytoplasm] | several | - | - | -
2.7.10.1-RXNNo13 | 5.14027e-05 prot_KAI7835559.1 [0] + pmet_2.7.10.1-RXN [0] => Protein-tyrosine-phosphates [cytoplasm] + H+ [cytoplasm] + ADP [cytoplasm] | several | - | - | -
2.7.10.1-RXNNo14 | 0.000144761 prot_KAI7845413.1 [0] + pmet_2.7.10.1-RXN [0] => Protein-tyrosine-phosphates [cytoplasm] + H+ [cytoplasm] + ADP [cytoplasm] | several | - | - | -
2.7.10.1-RXNNo15 | 3.70487e-05 prot_KAI7835977.1 [0] + pmet_2.7.10.1-RXN [0] => Protein-tyrosine-phosphates [cytoplasm] + H+ [cytoplasm] + ADP [cytoplasm] | several | - | - | -
2.7.10.1-RXNNo16 | 0.000140515 prot_KAI7845486.1 [0] + pmet_2.7.10.1-RXN [0] => Protein-tyrosine-phosphates [cytoplasm] + H+ [cytoplasm] + ADP [cytoplasm] | several | - | - | -
2.7.10.1-RXNNo17 | 4.44677e-05 prot_KAI7836121.1 [0] + pmet_2.7.10.1-RXN [0] => Protein-tyrosine-phosphates [cytoplasm] + H+ [cytoplasm] + ADP [cytoplasm] | several | - | - | -
2.7.10.1-RXNNo18 | 3.80779e-05 prot_KAI7845792.1 [0] + pmet_2.7.10.1-RXN [0] => Protein-tyrosine-phosphates [cytoplasm] + H+ [cytoplasm] + ADP [cytoplasm] | several | - | - | -
2.7.10.1-RXNNo19 | 4.09332e-05 prot_KAI7836329.1 [0] + pmet_2.7.10.1-RXN [0] => Protein-tyrosine-phosphates [cytoplasm] + H+ [cytoplasm] + ADP [cytoplasm] | several | - | - | -
2.7.10.1-RXNNo20 | 6.33118e-05 prot_KAI7846299.1 [0] + pmet_2.7.10.1-RXN [0] => Protein-tyrosine-phosphates [cytoplasm] + H+ [cytoplasm] + ADP [cytoplasm] | several | - | - | -
2.7.10.1-RXNNo21 | 6.15663e-05 prot_KAI7836445.1 [0] + pmet_2.7.10.1-RXN [0] => Protein-tyrosine-phosphates [cytoplasm] + H+ [cytoplasm] + ADP [cytoplasm] | several | - | - | -
2.7.10.1-RXNNo22 | 0.000104959 prot_KAI7846300.1 [0] + pmet_2.7.10.1-RXN [0] => Protein-tyrosine-phosphates [cytoplasm] + H+ [cytoplasm] + ADP [cytoplasm] | several | - | - | -
2.7.10.1-RXNNo23 | 2.23352e-05 prot_KAI7836622.1 [0] + pmet_2.7.10.1-RXN [0] => Protein-tyrosine-phosphates [cytoplasm] + H+ [cytoplasm] + ADP [cytoplasm] | several | - | - | -
2.7.10.1-RXNNo24 | 6.71957e-05 prot_KAI7837950.1 [0] + pmet_2.7.10.1-RXN [0] => Protein-tyrosine-phosphates [cytoplasm] + H+ [cytoplasm] + ADP [cytoplasm] | several | - | - | -
2.7.10.1-RXNNo25 | 5.14027e-05 prot_KAI7837951.1 [0] + pmet_2.7.10.1-RXN [0] => Protein-tyrosine-phosphates [cytoplasm] + H+ [cytoplasm] + ADP [cytoplasm] | several | - | - | -
2.7.10.1-RXNNo26 | 4.76996e-05 prot_KAI7837982.1 [0] + pmet_2.7.10.1-RXN [0] => Protein-tyrosine-phosphates [cytoplasm] + H+ [cytoplasm] + ADP [cytoplasm] | several | - | - | -
2.7.10.1-RXNNo27 | 0.000218222 prot_KAI7837988.1 [0] + pmet_2.7.10.1-RXN [0] => Protein-tyrosine-phosphates [cytoplasm] + H+ [cytoplasm] + ADP [cytoplasm] | several | - | - | -
2.7.10.1-RXNNo28 | 5.96524e-05 prot_KAI7838186.1 [0] + pmet_2.7.10.1-RXN [0] => Protein-tyrosine-phosphates [cytoplasm] + H+ [cytoplasm] + ADP [cytoplasm] | several | - | - | -
2.7.10.1-RXNNo29 | 4.9895e-05 prot_KAI7838296.1 [0] + pmet_2.7.10.1-RXN [0] => Protein-tyrosine-phosphates [cytoplasm] + H+ [cytoplasm] + ADP [cytoplasm] | several | - | - | -
2.7.10.1-RXNNo30 | 7.20955e-05 prot_KAI7838580.1 [0] + pmet_2.7.10.1-RXN [0] => Protein-tyrosine-phosphates [cytoplasm] + H+ [cytoplasm] + ADP [cytoplasm] | several | - | - | -
2.7.10.1-RXNNo31 | 4.17337e-05 prot_KAI7838585.1 [0] + pmet_2.7.10.1-RXN [0] => Protein-tyrosine-phosphates [cytoplasm] + H+ [cytoplasm] + ADP [cytoplasm] | several | - | - | -
2.7.10.1-RXNNo32 | 9.82078e-05 prot_KAI7838923.1 [0] + pmet_2.7.10.1-RXN [0] => Protein-tyrosine-phosphates [cytoplasm] + H+ [cytoplasm] + ADP [cytoplasm] | several | - | - | -
2.7.10.1-RXNNo33 | 9.82078e-05 prot_KAI7838924.1 [0] + pmet_2.7.10.1-RXN [0] => Protein-tyrosine-phosphates [cytoplasm] + H+ [cytoplasm] + ADP [cytoplasm] | several | - | - | -
2.7.10.1-RXNNo34 | 0.000178623 prot_KAI7839033.1 [0] + pmet_2.7.10.1-RXN [0] => Protein-tyrosine-phosphates [cytoplasm] + H+ [cytoplasm] + ADP [cytoplasm] | several | - | - | -
2.7.10.1-RXNNo35 | 4.75026e-05 prot_KAI7839821.1 [0] + pmet_2.7.10.1-RXN [0] => Protein-tyrosine-phosphates [cytoplasm] + H+ [cytoplasm] + ADP [cytoplasm] | several | - | - | -
2.7.10.1-RXNNo36 | 8.27638e-05 prot_KAI7840163.1 [0] + pmet_2.7.10.1-RXN [0] => Protein-tyrosine-phosphates [cytoplasm] + H+ [cytoplasm] + ADP [cytoplasm] | several | - | - | -
2.7.10.1-RXNNo37 | 9.08504e-05 prot_KAI7840521.1 [0] + pmet_2.7.10.1-RXN [0] => Protein-tyrosine-phosphates [cytoplasm] + H+ [cytoplasm] + ADP [cytoplasm] | several | - | - | -
2.7.10.1-RXNNo38 | 1.71528e-05 prot_KAI7840589.1 [0] + pmet_2.7.10.1-RXN [0] => Protein-tyrosine-phosphates [cytoplasm] + H+ [cytoplasm] + ADP [cytoplasm] | several | - | - | -
2.7.10.1-RXNNo39 | 0.00011483 prot_KAI7840638.1 [0] + pmet_2.7.10.1-RXN [0] => Protein-tyrosine-phosphates [cytoplasm] + H+ [cytoplasm] + ADP [cytoplasm] | several | - | - | -
2.7.10.1-RXNNo40 | 8.03364e-05 prot_KAI7840984.1 [0] + pmet_2.7.10.1-RXN [0] => Protein-tyrosine-phosphates [cytoplasm] + H+ [cytoplasm] + ADP [cytoplasm] | several | - | - | -
2.7.10.1-RXNNo41 | 0.000102772 prot_KAI7841021.1 [0] + pmet_2.7.10.1-RXN [0] => Protein-tyrosine-phosphates [cytoplasm] + H+ [cytoplasm] + ADP [cytoplasm] | several | - | - | -
2.7.10.1-RXNNo42 | 2.79162e-05 prot_KAI7841194.1 [0] + pmet_2.7.10.1-RXN [0] => Protein-tyrosine-phosphates [cytoplasm] + H+ [cytoplasm] + ADP [cytoplasm] | several | - | - | -
2.7.10.1-RXNNo43 | 0.000141434 prot_KAI7841360.1 [0] + pmet_2.7.10.1-RXN [0] => Protein-tyrosine-phosphates [cytoplasm] + H+ [cytoplasm] + ADP [cytoplasm] | several | - | - | -
2.7.10.1-RXNNo44 | 6.99499e-05 prot_KAI7841412.1 [0] + pmet_2.7.10.1-RXN [0] => Protein-tyrosine-phosphates [cytoplasm] + H+ [cytoplasm] + ADP [cytoplasm] | several | - | - | -
2.7.10.1-RXNNo45 | 0.00011483 prot_KAI7841498.1 [0] + pmet_2.7.10.1-RXN [0] => Protein-tyrosine-phosphates [cytoplasm] + H+ [cytoplasm] + ADP [cytoplasm] | several | - | - | -
2.7.10.1-RXNNo46 | 0.000115038 prot_KAI7841499.1 [0] + pmet_2.7.10.1-RXN [0] => Protein-tyrosine-phosphates [cytoplasm] + H+ [cytoplasm] + ADP [cytoplasm] | several | - | - | -
2.7.10.1-RXNNo47 | 5.14027e-05 prot_KAI7841688.1 [0] + pmet_2.7.10.1-RXN [0] => Protein-tyrosine-phosphates [cytoplasm] + H+ [cytoplasm] + ADP [cytoplasm] | several | - | - | -
2.7.10.1-RXNNo48 | 8.52647e-05 prot_KAI7842018.1 [0] + pmet_2.7.10.1-RXN [0] => Protein-tyrosine-phosphates [cytoplasm] + H+ [cytoplasm] + ADP [cytoplasm] | several | - | - | -
2.7.10.1-RXNNo49 | 9.03569e-05 prot_KAI7842069.1 [0] + pmet_2.7.10.1-RXN [0] => Protein-tyrosine-phosphates [cytoplasm] + H+ [cytoplasm] + ADP [cytoplasm] | several | - | - | -
2.7.10.1-RXNNo50 | 0.00015011 prot_KAI7842070.1 [0] + pmet_2.7.10.1-RXN [0] => Protein-tyrosine-phosphates [cytoplasm] + H+ [cytoplasm] + ADP [cytoplasm] | several | - | - | -
arm_RXN-14189: RXN-14189 | hydrogen peroxide [cytoplasm] + methanol [cytoplasm] => pmet_RXN-14189 [0] | several | 1.11.1.6 | KAI7836612.1 or KAI7838757.1 | -
RXN-14189No1 | 1.03401e-06 prot_KAI7838757.1 [0] + pmet_RXN-14189 [0] => formaldehyde [cytoplasm] + 2 H2O [cytoplasm] | several | - | - | -
RXN-14189No2 | 3.28897e-05 prot_KAI7836612.1 [0] + pmet_RXN-14189 [0] => formaldehyde [cytoplasm] + 2 H2O [cytoplasm] | several | - | - | -
ALCOHOL-SULFOTRANSFERASE-RXN: 3'-phosphoadenylyl-sulfate:alcohol sulfotransferase | 3'-phosphoadenylyl-sulfate [endoplasmicReticulum] + Alcohols [endoplasmicReticulum] + 0.000161042 prot_KAI7836612.1 [0] => Organo-Sulfates [endoplasmicReticulum] + H+ [endoplasmicReticulum] + adenosine 3',5'-bisphosphate [endoplasmicReticulum] | several | 2.8.2.2 | KAI7841289.1 | -
arm_METBALT-RXN: O-succinylhomoserine lyase | O-succinyl-L-homoserine [cytoplasm] + H2O [cytoplasm] => pmet_METBALT-RXN [0] | several | - | KAI7839042.1 or KAI7840160.1 or KAI7841107.1 | -
METBALT-RXNNo1 | 2.16801e-05 prot_KAI7839042.1 [0] + pmet_METBALT-RXN [0] => 2-oxobutanoate [cytoplasm] + ammonium [cytoplasm] + succinate [cytoplasm] + H+ [cytoplasm] | several | - | - | -
METBALT-RXNNo2 | 1.97277e-05 prot_KAI7840160.1 [0] + pmet_METBALT-RXN [0] => 2-oxobutanoate [cytoplasm] + ammonium [cytoplasm] + succinate [cytoplasm] + H+ [cytoplasm] | several | - | - | -
METBALT-RXNNo3 | 1.35482e-05 prot_KAI7841107.1 [0] + pmet_METBALT-RXN [0] => 2-oxobutanoate [cytoplasm] + ammonium [cytoplasm] + succinate [cytoplasm] + H+ [cytoplasm] | several | - | - | -
arm_RXN-14224: RXN-14224 | prop-2-ynal [cytoplasm] + NAD+ [cytoplasm] + H2O [cytoplasm] => pmet_RXN-14224 [0] | several | 1.2.1.3 | KAI7838277.1 or KAI7843054.1 or KAI7843680.1 or KAI7845087.1 | -
RXN-14224No1 | 1.29569e-05 prot_KAI7845087.1 [0] + pmet_RXN-14224 [0] => propynoate [cytoplasm] + NADH [cytoplasm] + 2 H+ [cytoplasm] | several | - | - | -
RXN-14224No2 | 8.09192e-06 prot_KAI7843680.1 [0] + pmet_RXN-14224 [0] => propynoate [cytoplasm] + NADH [cytoplasm] + 2 H+ [cytoplasm] | several | - | - | -
RXN-14224No3 | 4.42259e-05 prot_KAI7843054.1 [0] + pmet_RXN-14224 [0] => propynoate [cytoplasm] + NADH [cytoplasm] + 2 H+ [cytoplasm] | several | - | - | -
RXN-14224No4 | 2.17455e-05 prot_KAI7838277.1 [0] + pmet_RXN-14224 [0] => propynoate [cytoplasm] + NADH [cytoplasm] + 2 H+ [cytoplasm] | several | - | - | -
SEPIAPTERIN-REDUCTASE-RXN: 7,8-dihydrobiopterin:NADP+ oxidoreductase | sepiapterin [cytoplasm] + NADPH [cytoplasm] + H+ [cytoplasm] + 1.11829e-05 prot_KAI7838277.1 [0] => L-erythro-7,8-dihydrobiopterin [cytoplasm] + NADP+ [cytoplasm] | several | 1.1.1.153 | KAI7844205.1 | -
arm_AMIDASE-RXN: AMIDASE-RXN | Monocarboxylic-Acid-Amides [cytoplasm] + H2O [cytoplasm] => pmet_AMIDASE-RXN [0] | several | 3.5.1.4 | KAI7836709.1 or KAI7839845.1 or KAI7841639.1 | -
AMIDASE-RXNNo1 | 5.58671e-06 prot_KAI7841639.1 [0] + pmet_AMIDASE-RXN [0] => ammonium [cytoplasm] + Monocarboxylates [cytoplasm] | several | - | - | -
AMIDASE-RXNNo2 | 4.95521e-06 prot_KAI7836709.1 [0] + pmet_AMIDASE-RXN [0] => ammonium [cytoplasm] + Monocarboxylates [cytoplasm] | several | - | - | -
AMIDASE-RXNNo3 | 7.00107e-06 prot_KAI7839845.1 [0] + pmet_AMIDASE-RXN [0] => ammonium [cytoplasm] + Monocarboxylates [cytoplasm] | several | - | - | -
RXN-14125 | H2O [cytoplasm] + 4-phosphooxy-L-threonine [cytoplasm] + 1.52623e-05 prot_KAI7837626.1 [0] => 4-hydroxy-L-threonine [cytoplasm] + phosphate [cytoplasm] | several | - | KAI7835372.1 | -
2.7.1.157-RXN: N-acetyl-D-galactosamine 1-kinase | N-acetyl-D-galactosamine [cytoplasm] + ATP [cytoplasm] + 0.000208691 prot_KAI7835473.1 [0] => N-acetyl-alpha-D-galactosamine 1-phosphate [cytoplasm] + H+ [cytoplasm] + ADP [cytoplasm] | several | 2.7.1.162, 2.7.1.157 | KAI7839364.1 | -
RXN-12843: achilleol B synthase | (3S)-2,3-epoxy-2,3-dihydrosqualene [endoplasmicReticulum] + 0.000335334 prot_KAI7837900.1 [0] => achilleol B [endoplasmicReticulum] | several | 5.4.99.48 | KAI7837939.1 | -
RXN-13197: ATP:1D-myo-inositol-1,4,5-trisphosphate 3,6-phosphotransferase | D-myo-inositol (1,4,5)-trisphosphate [cytoplasm] + 2 ATP [cytoplasm] + 2.32589e-05 prot_KAI7837900.1 [0] => D-myo-inositol 1,3,4,5,6-pentakisphosphate [cytoplasm] + 2 H+ [cytoplasm] + 2 ADP [cytoplasm] | several | 2.7.1.151 | KAI7844711.1 | -
arm_RXN-13398: RXN-13398 | 2 NADPH [cytoplasm] + 2 oxygen [cytoplasm] + 2 H+ [cytoplasm] + chlorophyllide a [cytoplasm] => pmet_RXN-13398 [0] | several | 1.14.13.122 | KAI7841778.1 or KAI7843030.1 | -
RXN-13398No1 | 0.000154246 prot_KAI7843030.1 [0] + pmet_RXN-13398 [0] => 2 NADP+ [cytoplasm] + 3 H2O [cytoplasm] + chlorophyllide b [cytoplasm] | several | - | - | -
RXN-13398No2 | 0.000147639 prot_KAI7841778.1 [0] + pmet_RXN-13398 [0] => 2 NADP+ [cytoplasm] + 3 H2O [cytoplasm] + chlorophyllide b [cytoplasm] | several | - | - | -
RXN-16000: L-allo-threonine dehydrogenase | L-allo-threonine [chloroplast] + NADP+ [chloroplast] + 2.61631e-05 prot_KAI7837904.1 [0] => H+ [chloroplast] + NADPH [chloroplast] + L-2-amino-3-oxobutanoate [chloroplast] | several | - | KAI7841898.1 | -
RXN-16001 | L-allo-threonine [chloroplast] + NADP+ [chloroplast] + 2.69536e-05 prot_KAI7837904.1 [0] => NADPH [chloroplast] + CO2 [chloroplast] + aminoacetone [chloroplast] | several | 1.1.1.381 | KAI7841898.1 | -
arm_R12958: dIMP phosphohydrolase | dIMP [cytoplasm] + H2O [cytoplasm] => pmet_R12958 [0] | several | - | KAI7840876.1 or KAI7841551.1 or KAI7843779.1 or KAI7843965.1 or KAI7841826.1 | -
R12958No1 | 6.01521e-05 prot_KAI7843779.1 [0] + pmet_R12958 [0] => phosphoric acid [cytoplasm] + 2'-deoxyinosine [cytoplasm] | several | - | - | -
R12958No2 | 2.30101e-05 prot_KAI7841551.1 [0] + pmet_R12958 [0] => phosphoric acid [cytoplasm] + 2'-deoxyinosine [cytoplasm] | several | - | - | -
R12958No3 | 4.76284e-06 prot_KAI7841826.1 [0] + pmet_R12958 [0] => phosphoric acid [cytoplasm] + 2'-deoxyinosine [cytoplasm] | several | - | - | -
R12958No4 | 4.17337e-05 prot_KAI7840876.1 [0] + pmet_R12958 [0] => phosphoric acid [cytoplasm] + 2'-deoxyinosine [cytoplasm] | several | - | - | -
R12958No5 | 4.22817e-06 prot_KAI7843965.1 [0] + pmet_R12958 [0] => phosphoric acid [cytoplasm] + 2'-deoxyinosine [cytoplasm] | several | - | - | -
arm_RXN-11783: all-trans-8prime-apo-beta-carotenal 15,15prime-oxygenase_chloroplast | oxygen [chloroplast] + 8'-apo-beta-carotenal [chloroplast] => pmet_RXN-11783 [0] | several | 1.13.11.75 | KAI7841152.1 or KAI7841153.1 or KAI7842359.1 | -
RXN-11783No1 | 0.000137285 prot_KAI7842359.1 [0] + pmet_RXN-11783 [0] => (2E,4E,6E)-2,6-dimethylocta-2,4,6-trienedial [chloroplast] + all-trans-retinal [chloroplast] | several | - | - | -
RXN-11783No2 | 0.000105255 prot_KAI7841152.1 [0] + pmet_RXN-11783 [0] => (2E,4E,6E)-2,6-dimethylocta-2,4,6-trienedial [chloroplast] + all-trans-retinal [chloroplast] | several | - | - | -
RXN-11783No3 | 0.000108639 prot_KAI7841153.1 [0] + pmet_RXN-11783 [0] => (2E,4E,6E)-2,6-dimethylocta-2,4,6-trienedial [chloroplast] + all-trans-retinal [chloroplast] | several | - | - | -
arm_ACYL-COA-HYDROLASE-RXN: acyl-coA hydrolase (long chain);Acyl-coenzyme A thioesterase 9, mitochondrial;Cytosolic acyl coenzyme A thioester hydrolase;acyl-CoA thioesterase;S-acyl fatty acid synthase thioesterase, medium chain_mitochondrion | H2O [mitochondrion] + ACYL-COA [mitochondrion] => pmet_ACYL-COA-HYDROLASE-RXN [0] | several | 3.1.2.20 | KAI7836532.1 or KAI7836665.1 | -
ACYL-COA-HYDROLASE-RXNNo1 | 4.19615e-05 prot_KAI7836532.1 [0] + pmet_ACYL-COA-HYDROLASE-RXN [0] => H+ [mitochondrion] + coenzyme A [mitochondrion] + Carboxylates [mitochondrion] | several | - | - | -
ACYL-COA-HYDROLASE-RXNNo2 | 2.55598e-05 prot_KAI7836665.1 [0] + pmet_ACYL-COA-HYDROLASE-RXN [0] => H+ [mitochondrion] + coenzyme A [mitochondrion] + Carboxylates [mitochondrion] | several | - | - | -
arm_RXN-14368: D-fructuronate reductase_mitochondrion | H+ [mitochondrion] + NADPH [mitochondrion] + FRUCTURONATE [mitochondrion] => pmet_RXN-14368 [0] | several | - | KAI7837636.1 or KAI7840079.1 | -
RXN-14368No1 | 4.05993e-05 prot_KAI7837636.1 [0] + pmet_RXN-14368 [0] => NADP+ [mitochondrion] + D-mannonate [mitochondrion] | several | - | - | -
RXN-14368No2 | 3.83114e-05 prot_KAI7840079.1 [0] + pmet_RXN-14368 [0] => NADP+ [mitochondrion] + D-mannonate [mitochondrion] | several | - | - | -
tRXN_2-C-METHYL-D-ERYTHRITOL-4-PHOSPHATE_mi_ch | 2-C-methyl-D-erythritol 4-phosphate [mitochondrion] => 2-C-methyl-D-erythritol 4-phosphate [chloroplast] | several | - | - | -
tRXN_2-PHOSPHO-4-CYTIDINE-5-DIPHOSPHO-2-C-MET_mi_ch | 2-phospho-4-(cytidine 5'-diphospho)-2-C-methyl-D-erythritol [mitochondrion] => 2-phospho-4-(cytidine 5'-diphospho)-2-C-methyl-D-erythritol [chloroplast] | several | - | - | -
tRXN_3-oxo-stearoyl-ACPs_cy_ch | 3-oxo-stearoyl-ACPs [cytoplasm] => 3-oxo-stearoyl-ACPs [chloroplast] | several | - | - | -
tRXN_4-CYTIDINE-5-DIPHOSPHO-2-C_ch_mi | 4-(cytidine 5'-diphospho)-2-C-methyl-D-erythritol [chloroplast] => 4-(cytidine 5'-diphospho)-2-C-methyl-D-erythritol [mitochondrion] | several | - | - | -
tRXN_5-AMINO-LEVULINATE_ch_th | 5-aminolevulinate [chloroplast] => 5-aminolevulinate [thylakoidPlastid] | several | - | - | -
tRXN_5-P-BETA-D-RIBOSYL-AMINE_mi_ch | 5-phospho-beta-D-ribosylamine [mitochondrion] => 5-phospho-beta-D-ribosylamine [chloroplast] | several | - | - | -
tRXN_5-PHOSPHORIBOSYL-5-AMINOIMIDAZOLE_ch_ex | 5-amino-1-(5-phospho-beta-D-ribosyl)imidazole [chloroplast] => 5-amino-1-(5-phospho-beta-D-ribosyl)imidazole [extracellular] | several | - | - | -
tRXN_ACETYL-GLU_mi_th | N-acetyl-L-glutamate [mitochondrion] => N-acetyl-L-glutamate [thylakoidPlastid] | several | - | - | -